16bestgem Saccharina japonica: superpathway of 5-aminoimidazole ribonucleotide biosynthesis
Organism: Saccharina japonica
4 reactions and 16 genes.

- 5-phospho-β-D-ribosylamine + ATP + glycine → H+ + ADP + phosphate + N1-(5-phospho-β-D-ribosyl)glycinamide in the cytosol. 5-Phospho-D-ribosylamine:glycine ligase (ADP-forming), encoded by (SJ09639) or (SJ07242) or (SJ06408).
- ATP + 2-(formamido)-N1-(5-phospho-β-D-ribosyl)acetamidine → H+ + ADP + phosphate + 5-amino-1-(5-phospho-β-D-ribosyl)imidazole in the cytosol. 2-(Formamido)-N1-(5-phosphoribosyl)acetamidine cyclo-ligase, encoded by (SJ06408) or (SJ09639) or (SJ07242).
- N2-formyl-N1-(5-phospho-β-D-ribosyl)glycinamide + ATP + L-glutamine + H2O → H+ + L-glutamate + ADP + phosphate + 2-(formamido)-N1-(5-phospho-β-D-ribosyl)acetamidine in the cytosol. 5'-Phosphoribosylformylglycinamide:L-glutamine amido-ligase, encoded by (SJ09236 and SJ09235) or (SJ20780) or (SJ09236) or (SJ09235).
- 5-phospho-β-D-ribosylamine + diphosphate + L-glutamate ⇌ 5-phospho-α-D-ribose 1-diphosphate + L-glutamine + H2O in the cytosol. amidophosphoribosyltransferase, encoded by (SJ04979) or (SJ20754) or (SJ15928) or (SJ12362) or (SJ20754 and SJ04979) or (SJ15296 and SJ11575 and SJ09338 and SJ22202 and SJ15294) or (SJ00042) or (SJ11575 and SJ22202 and SJ09338) or (SJ15294 and SJ15296).